L-histidine biosynthesis in Georgenia satyanarayanai

Class: Amino-acid biosynthesis. Proteins placed by automatic annotation (unreviewed entries).

Sub-pathway: L-histidine from 5-phospho-alpha-D-ribose 1-diphosphate
Step 1 of 9: ATP phosphoribosyltransferase (EC 2.4.2.17). Genes: hisG (SAMN05216184_101772, A0A2Y9A3Q8)
  1-(5-phospho-beta-D-ribosyl)-ATP + diphosphate = 5-phospho-alpha-D-ribose 1-diphosphate + ATP [RHEA:18473]
Step 2 of 9: phosphoribosyl-ATP diphosphatase (EC 3.6.1.31). Genes: hisE (SAMN05216184_101773, A0A2Y8ZYB8)
  1-(5-phospho-beta-D-ribosyl)-ATP + H2O = 1-(5-phospho-beta-D-ribosyl)-5'-AMP + diphosphate + H(+) [RHEA:22828]
Step 3 of 9: phosphoribosyl-AMP cyclohydrolase (EC 3.5.4.19); phosphoribosyl-ATP diphosphatase (EC 3.6.1.31). Genes: hisI (SAMN05216184_101809, A0A2Y9A102)
  1-(5-phospho-beta-D-ribosyl)-5'-AMP + H2O = 1-(5-phospho-beta-D-ribosyl)-5-[(5-phospho-beta-D-ribosylamino)methylideneamino]imidazole-4-carboxamide [RHEA:20049]
  1-(5-phospho-beta-D-ribosyl)-ATP + H2O = 1-(5-phospho-beta-D-ribosyl)-5'-AMP + diphosphate + H(+) [RHEA:22828]
Step 4 of 9: 1-(5-phosphoribosyl)-5-[(5-phosphoribosylamino)methylideneamino]imidazole-4-carboxamide isomerase (EC 5.3.1.16). Genes: hisA (SAMN05216184_10541, A0A2Y9AGV9)
  1-(5-phospho-beta-D-ribosyl)-5-[(5-phospho-beta-D-ribosylamino)methylideneamino]imidazole-4-carboxamide = 5-[(5-phospho-1-deoxy-D-ribulos-1-ylimino)methylamino]-1-(5-phospho-beta-D-ribosyl)imidazole-4-carboxamide [RHEA:15469]
Step 5 of 9: imidazole glycerol-phosphate synthase (EC 4.3.2.10). Genes: hisF (SAMN05216184_101817, A0A2Y9A3W2)
  5-[(5-phospho-1-deoxy-D-ribulos-1-ylimino)methylamino]-1-(5-phospho-beta-D-ribosyl)imidazole-4-carboxamide + L-glutamine = D-erythro-1-(imidazol-4-yl)glycerol 3-phosphate + 5-amino-1-(5-phospho-beta-D-ribosyl)imidazole-4-carboxamide + L-glutamate + H(+) [RHEA:24793]
Step 5 of 9: imidazole glycerol-phosphate synthase (EC 4.3.2.10); glutaminase (EC 3.5.1.2). Genes: hisH (SAMN05216184_10542, A0A2Y9ABW9)
  5-[(5-phospho-1-deoxy-D-ribulos-1-ylimino)methylamino]-1-(5-phospho-beta-D-ribosyl)imidazole-4-carboxamide + L-glutamine = D-erythro-1-(imidazol-4-yl)glycerol 3-phosphate + 5-amino-1-(5-phospho-beta-D-ribosyl)imidazole-4-carboxamide + L-glutamate + H(+) [RHEA:24793]
  L-glutamine + H2O = L-glutamate + NH4(+) [RHEA:15889]
Step 6 of 9: imidazoleglycerol-phosphate dehydratase (EC 4.2.1.19). Genes: hisB (SAMN05216184_10544, A0A2Y9BY05)
  D-erythro-1-(imidazol-4-yl)glycerol 3-phosphate = 3-(imidazol-4-yl)-2-oxopropyl phosphate + H2O [RHEA:11040]
Step 7 of 9: histidinol-phosphate transaminase (EC 2.6.1.9). Genes: hisC (SAMN05216184_10545, A0A2Y9C5R7)
  L-histidinol phosphate + 2-oxoglutarate = 3-(imidazol-4-yl)-2-oxopropyl phosphate + L-glutamate [RHEA:23744]
Step 8 of 9: histidinol-phosphatase (EC 3.1.3.15). Genes: SAMN05216184_10751 (A0A2Y9C6K0)
  L-histidinol phosphate + H2O = L-histidinol + phosphate [RHEA:14465]
Step 9 of 9: histidinol dehydrogenase (EC 1.1.1.23). Genes: hisD (SAMN05216184_10553, A0A2Y9AB11)
  L-histidinol + 2 NAD(+) + H2O = L-histidine + 2 NADH + 3 H(+) [RHEA:20641]
